Carbohydrate-active enzymes of one genome, by CAZy family (locus or protein name [GenBank protein]).
GlycosylTransferases (GT) in 3 proteins

GT2
  B7R97_00155 [ARI12083.1]
  B7R97_02825 [ARI12523.1]
  B7R97_00415 [ARI12131.1]

The entry described above is Mycoplasmoides pneumoniae FH-tet-R.